Prephenate biosynthesis in Anaerobacillus alkalilacustris

Class: Metabolic intermediate biosynthesis. Proteins placed by automatic annotation (unreviewed entries).

Sub-pathway: prephenate from chorismate
Step 1 of 1: chorismate mutase (EC 5.4.99.5). Genes: BKP37_07475 (A0A1S2LRH7)
  chorismate = prephenate [RHEA:13897]
